Organism: Ameiurus melas. Proteins placed by automatic annotation (unreviewed entries).

Sub-pathway: L-asparagine from L-aspartate (L-Gln route)
Step 1 of 1: asparagine synthase (glutamine-hydrolyzing) (EC 6.3.5.4). Genes: AMELA_G00173440 (A0A7J6ACF7)
  L-aspartate + L-glutamine + ATP + H2O = L-asparagine + L-glutamate + AMP + diphosphate + H(+) [RHEA:12228]

Pathway: L-asparagine biosynthesis (amino-acid biosynthesis) in Ameiurus melas.
